Organism: Chondrus crispus

Inferred computationally, by protein orthology, from the curated rice pathway; names of forms and residue numbers follow that pathway's proteins.

Steps:

Step 1: Pyridoxal kinase
Equation: ATP + PXL → ADP + PXLP
Location: cytosol
Catalyst: CHC_T00004634001, pyridoxal kinase activity (EC 2.7.1.35)
Where:
  PXL = pyridoxal
  PXLP = pyridoxal 5'-phosphate(2-)

Genes (1): CHC_T00004634001

Pathway: Pyridoxamine anabolism
Plant Reactome R-CCR-1119303

Parent pathway: Cofactor biosyntheses